Pyrimidine salvage in Pseudocnuella soli 17J28-1

Genome GCF_004347775.1 (Bacteroidota); 9 of 11 orthologous groups present.

- Cdd, Cytidine deaminase (COG0295; EC 3.5.4.5): EPD17_RS11850 (WP_132054454.1, 161 aa)
  (1) cytidine + H2O + H(+) = uridine + NH4(+). (2) 2'-deoxycytidine + H2O + H(+) = 2'-deoxyuridine + NH4(+)
- SsnA, Cytosine deaminase (COG0402; EC 3.5.4.1): EPD17_RS01000 (WP_132051015.1, 393 aa)
  cytosine + H2O + H(+) = uracil + NH4(+)
- Upp, Uracil phosphoribosyltransferase (COG0035; EC 2.4.2.9): EPD17_RS19775 (WP_114236332.1, 216 aa)
  UMP + diphosphate = 5-phospho-alpha-D-ribose 1-diphosphate + uracil
- PyrR, Uracil phosphoribosyltransferase (COG2065; EC 2.4.2.9): EPD17_RS14880 (WP_132055414.1, 167 aa), EPD17_RS15145 (WP_132055458.1, 172 aa)
  UMP + diphosphate = 5-phospho-alpha-D-ribose 1-diphosphate + uracil
- NrdB, Ribonucleotide reductase beta subunit (COG0208; EC 1.17.4.1): EPD17_RS15820 (WP_132055571.1, 323 aa)
  a 2'-deoxyribonucleoside 5'-diphosphate + [thioredoxin]-disulfide + H2O = a ribonucleoside 5'-diphosphate + [thioredoxin]-dithiol
- NrdA, Ribonucleotide reductase alpha subunit (COG0209; EC 1.17.4.1): EPD17_RS06840 (WP_240040765.1, 1127 aa), EPD17_RS15825 (WP_132055572.1, 783 aa)
  a 2'-deoxyribonucleoside 5'-diphosphate + [thioredoxin]-disulfide + H2O = a ribonucleoside 5'-diphosphate + [thioredoxin]-dithiol
- Tdk, Thymidine kinase (COG1435; EC 2.7.1.21): EPD17_RS17025 (WP_132055751.1, 191 aa)
  thymidine + ATP = dTMP + ADP + H(+)
- Udp, Uridine phosphorylase (COG2820; EC 2.4.2.3): EPD17_RS12665 (WP_132054727.1, 291 aa)
  uridine + phosphate = alpha-D-ribose 1-phosphate + uracil
- URH1, Pyrimidine-specific ribonucleoside hydrolase (COG1957; EC 3.2.2.8): EPD17_RS06555 (WP_240040761.1, 322 aa)
  a pyrimidine ribonucleoside + H2O = a pyrimidine nucleobase + D-ribose
Not found in this genome: Udk (COG0572), DeoA (COG0213)
